Arginine biosynthesis in Chthonomonas calidirosea T49

Genome GCF_000427095.1 (Other_Bacteria); 11 of 12 orthologous groups present.

- ArgJ, Glutamate N-acetyltransferase (ornithine transacetylase) (COG1364; EC 2.3.1.1;EC 2.3.1.35): CCALI_RS10640 (WP_016483489.1, 407 aa)
  L-glutamate + acetyl-CoA = N-acetyl-L-glutamate + CoA + H(+); N(2)-acetyl-L-ornithine + L-glutamate = N-acetyl-L-glutamate + L-ornithine
- ArgB, N-acetylglutamate kinase (COG0548; EC 2.7.2.8): CCALI_RS10645 (WP_016483490.1, 286 aa)
  N-acetyl-L-glutamate + ATP = N-acetyl-L-glutamyl 5-phosphate + ADP
- ArgC, N-acetyl-gamma-glutamylphosphate reductase (COG0002; EC 1.2.1.38): CCALI_RS10635 (WP_016483488.1, 347 aa)
  N-acetyl-L-glutamate 5-semialdehyde + phosphate + NADP(+) = N-acetyl-L-glutamyl 5-phosphate + NADPH + H(+)
- ArgD, Acetylornithine aminotransferase (COG0160; EC 2.6.1.11): CCALI_RS06840 (WP_016482743.1, 439 aa)
  N(2)-acetyl-L-ornithine + 2-oxoglutarate = N-acetyl-L-glutamate 5-semialdehyde + L-glutamate
- ArgD, Acetylornithine aminotransferase (COG4992; EC 2.6.1.11;EC 2.6.1.17): CCALI_RS07000 (WP_016482775.1, 438 aa), CCALI_RS10650 (WP_016483491.1, 408 aa)
  N(2)-acetyl-L-ornithine + 2-oxoglutarate = N-acetyl-L-glutamate 5-semialdehyde + L-glutamate; N-succinyl-(2S,6S)-2,6-diaminopimelate + 2-oxoglutarate = (S)-2-succinylamino-6-oxoheptanedioate + L-glutamate
- ArgE, Acetylornithine deacetylase (COG0624; EC 3.5.1.16): CCALI_RS03470 (WP_016482088.1, 466 aa), CCALI_RS07685 (WP_016482913.1, 372 aa)
  N(2)-acetyl-L-ornithine + H2O = L-ornithine + acetate
- CarA, Carbamoylphosphate synthase small subunit (COG0505; EC 6.3.5.5): CCALI_RS00555 (WP_016481517.1, 376 aa)
  hydrogencarbonate + L-glutamine + 2 ATP + H2O = carbamoyl phosphate + L-glutamate + 2 ADP + phosphate + 2 H(+)
- CarB, Carbamoylphosphate synthase large subunit (COG0458; EC 6.3.5.5): CCALI_RS00520 (WP_016481510.1, 525 aa), CCALI_RS00535 (WP_016481513.1, 575 aa)
  hydrogencarbonate + L-glutamine + 2 ATP + H2O = carbamoyl phosphate + L-glutamate + 2 ADP + phosphate + 2 H(+)
- ArgF, Ornithine carbamoyltransferase (COG0078; EC 2.1.3.3): CCALI_RS10655 (WP_016483492.1, 332 aa)
  carbamoyl phosphate + L-ornithine = L-citrulline + phosphate + H(+)
- ArgG, Argininosuccinate synthase (COG0137; EC 6.3.4.5): CCALI_RS10660 (WP_016483493.1, 431 aa)
  L-citrulline + L-aspartate + ATP = 2-(N(omega)-L-arginino)succinate + AMP + diphosphate + H(+)
- ArgH, Argininosuccinate lyase (COG0165; EC 4.3.2.1): CCALI_RS10665 (WP_016483494.1, 460 aa)
  2-(N(omega)-L-arginino)succinate = fumarate + L-arginine
Not found in this genome: ArgA (COG1246)
